# Propanoate metabolism - Leisingera caerulea
KEGG pathway lcae00640
Organism: Leisingera caerulea (Prokaryotes > Bacteria > Alphaproteobacteria > Leisingera)
Projected from a reference pathway through KEGG orthologs, so not all of it need apply to this organism.
Class: Metabolism > Carbohydrate metabolism

[Propanoyl-CoA metabolism, propanoyl-CoA => succinyl-CoA (module M00741, complete in this genome)]
1) Propanoyl-CoA => (S)-Methylmalonyl-CoA. ATP + Propanoyl-CoA + HCO3- <=> ADP + Orthophosphate + (S)-Methylmalonyl-CoA (R01859, EC 6.4.1.3). Catalysed by propionyl-CoA carboxylase alpha subunit: K3721_05970; propionyl-CoA carboxylase beta subunit: K3721_05935.
2) (S)-Methylmalonyl-CoA <=> (R)-Methylmalonyl-CoA. (R)-Methylmalonyl-CoA <=> (S)-Methylmalonyl-CoA (R02765, EC 5.1.99.1). Catalysed by methylmalonyl-CoA/ethylmalonyl-CoA epimerase: mce (K3721_04875).
3) (R)-Methylmalonyl-CoA <=> Succinyl-CoA (R00833, EC 5.4.99.2). Catalysed by methylmalonyl-CoA mutase: scpA (K3721_05990).

[Further reactions]
- Propenoyl-CoA <=> 3-Hydroxypropionyl-CoA. 3-Hydroxypropionyl-CoA <=> Propenoyl-CoA + H2O (R03045, EC 4.2.1.17). Catalysed by 3-hydroxyacyl-CoA dehydrogenase / enoyl-CoA hydratase / 3-hydroxybutyryl-CoA epimerase: K3721_06675.
- 3-Oxopropanoate => Acetyl-CoA. 3-Oxopropanoate + CoA + NAD+ <=> Acetyl-CoA + CO2 + NADH + H+ (R00705, EC 1.2.1.18, 1.2.1.27). Catalysed by malonate-semialdehyde dehydrogenase (acetylating) / methylmalonate-semialdehyde dehydrogenase: K3721_08025.
- 3-Oxopropanoate => Acetyl-CoA. 3-Oxopropanoate + CoA + NADP+ <=> Acetyl-CoA + CO2 + NADPH + H+ (R00706, EC 1.2.1.18). Catalysed by malonate-semialdehyde dehydrogenase (acetylating) / methylmalonate-semialdehyde dehydrogenase: K3721_08025.
- (Z)-But-2-ene-1,2,3-tricarboxylate <=> (2S,3R)-3-Hydroxybutane-1,2,3-tricarboxylate. (2S,3R)-3-Hydroxybutane-1,2,3-tricarboxylate <=> (Z)-But-2-ene-1,2,3-tricarboxylate + H2O (R04425, EC 4.2.1.99). Catalysed by aconitate hydratase 2 / 2-methylisocitrate dehydratase: K3721_20640; aconitate hydratase A / 2-methylisocitrate dehydratase: acnA (K3721_07450).
- Propanoyl-CoA <=> Propionyladenylate. Propionyladenylate + CoA <=> AMP + Propanoyl-CoA (R00926, EC 6.2.1.1, 6.2.1.17). Catalysed by acetyl-CoA synthetase: acsA (K3721_21920), acs (K3721_07215), K3721_11165; propionyl-CoA synthetase: prpE (K3721_06600).
- Propionyladenylate <=> Propanoate. ATP + Propanoate <=> Diphosphate + Propionyladenylate (R01354, EC 6.2.1.1, 6.2.1.17). Catalysed by acetyl-CoA synthetase: acsA, acs, K3721_11165; propionyl-CoA synthetase: prpE.
- Propanoyl phosphate <=> Propanoyl-CoA. Propanoyl-CoA + Orthophosphate <=> Propanoyl phosphate + CoA (R00921, EC 2.3.1.8). Catalysed by phosphate acetyltransferase: pta (K3721_02025).
- Thiamin diphosphate + 2-Oxobutanoate => 2-(alpha-Hydroxypropyl)thiamine diphosphate. 2-Oxobutanoate + Thiamin diphosphate <=> 2-(alpha-Hydroxypropyl)thiamine diphosphate + CO2 (R10996, EC 1.2.4.4). Catalysed by 2-oxoisovalerate dehydrogenase E1 component subunit alpha: K3721_20480; 2-oxoisovalerate dehydrogenase E1 component subunit beta: K3721_20475; 2-oxoisovalerate dehydrogenase E1 component: K3721_17135, pdhA (K3721_21915).
- 2-(alpha-Hydroxypropyl)thiamine diphosphate + Enzyme N6-(lipoyl)lysine <=> Enzyme N6-(S-propyldihydrolipoyl)lysine + Thiamin diphosphate (R10997, EC 1.2.4.4). Catalysed by 2-oxoisovalerate dehydrogenase E1 component subunit alpha: K3721_20480; 2-oxoisovalerate dehydrogenase E1 component subunit beta: K3721_20475; 2-oxoisovalerate dehydrogenase E1 component: K3721_17135, pdhA.
- Enzyme N6-(S-propyldihydrolipoyl)lysine => Enzyme N6-(dihydrolipoyl)lysine + Propanoyl-CoA. Propanoyl-CoA + Enzyme N6-(dihydrolipoyl)lysine <=> CoA + Enzyme N6-(S-propyldihydrolipoyl)lysine (R10998, EC 2.3.1.168). Catalysed by 2-oxoisovalerate dehydrogenase E2 component (dihydrolipoyl transacylase): K3721_20470.
- Enzyme N6-(dihydrolipoyl)lysine => Enzyme N6-(lipoyl)lysine. Enzyme N6-(dihydrolipoyl)lysine + NAD+ <=> Enzyme N6-(lipoyl)lysine + NADH + H+ (R07618, EC 1.8.1.4). Catalysed by dihydrolipoyl dehydrogenase: lpdA (K3721_03375), lpdA (K3721_07945), lpdA (K3721_13755), lpdA (K3721_20465).
- Propanoate <=> Propanoyl-CoA. Acetyl-CoA + Propanoate <=> Acetate + Propanoyl-CoA (R00928, EC 2.8.3.1). Catalysed by propionate CoA-transferase: K3721_13550.
- Propenoyl-CoA => Propanoyl-CoA. Propanoyl-CoA + NADP+ <=> Propenoyl-CoA + NADPH + H+ (R00919, EC 1.3.1.-). Catalysed by acrylyl-CoA reductase (NADPH): acuI (K3721_09555).
- 3-Oxopropanoate <=> beta-Alanine. L-Alanine + 3-Oxopropanoate <=> Pyruvate + beta-Alanine (R00907, EC 2.6.1.18). Catalysed by beta-alanine--pyruvate transaminase: K3721_20540.
- Acetyl-CoA => Malonyl-CoA. ATP + Acetyl-CoA + HCO3- <=> ADP + Orthophosphate + Malonyl-CoA (R00742, EC 6.4.1.2). Catalysed by acetyl-CoA carboxylase, biotin carboxylase subunit: accC (K3721_06975); acetyl-CoA carboxylase carboxyl transferase subunit alpha: K3721_02470; acetyl-CoA carboxylase carboxyl transferase subunit beta: accD (K3721_16525); acetyl-CoA carboxylase biotin carboxyl carrier protein: accB (K3721_06980).
- (S)-Methylmalonate semialdehyde => Propanoyl-CoA. (S)-Methylmalonate semialdehyde + CoA + NAD+ <=> Propanoyl-CoA + CO2 + NADH + H+ (R00935, EC 1.2.1.27). Catalysed by malonate-semialdehyde dehydrogenase (acetylating) / methylmalonate-semialdehyde dehydrogenase: K3721_08025.
- Succinate <=> Succinyl-CoA. ATP + Succinate + CoA <=> ADP + Orthophosphate + Succinyl-CoA (R00405, EC 6.2.1.5). Catalysed by succinyl-CoA synthetase alpha subunit: sucD (K3721_03405); succinyl-CoA synthetase beta subunit: sucC (K3721_03415).
- (S)-Lactate <=> Lactoyl-CoA. Lactoyl-CoA + Propanoate <=> (S)-Lactate + Propanoyl-CoA (R01449, EC 2.8.3.1). Catalysed by propionate CoA-transferase: K3721_13550.

[Modules complete in this genome]
- Propanoyl-CoA metabolism, propanoyl-CoA => succinyl-CoA (M00741)
